Benzoate degradation - Thauera sp. GDN1
KEGG pathway thag00362
Organism: Thauera sp. GDN1 (Prokaryotes > Bacteria > Betaproteobacteria > Thauera)
Genes are placed on KEGG's reference pathway by orthology. The organism may not use every step.
Only part of this genome's gene assignments is listed here.
Class: Metabolism > Xenobiotics biodegradation and metabolism

Benzene degradation, benzene => catechol (module M00548, complete in this genome):
(1) Benzene => Phenol. Benzene + Oxygen + NADH + H+ <=> Phenol + NAD+ + H2O (R10042, EC 1.14.13.244). Catalysed by phenol/toluene 2-monooxygenase (NADH) P3/A3: tmoA (CKCBHOJB_01541); phenol/toluene 2-monooxygenase (NADH) P1/A1: mphL (CKCBHOJB_01539); phenol/toluene 2-monooxygenase (NADH) P2/A2: dmpM (CKCBHOJB_01540); phenol/toluene 2-monooxygenase (NADH) P4/A4: CKCBHOJB_01542; phenol/toluene 2-monooxygenase (NADH) P5/A5: dmpP (CKCBHOJB_01543); phenol/toluene 2-monooxygenase (NADH) P0/A0: CKCBHOJB_01538.
(2) Phenol => Catechol. Phenol + Oxygen + NADH + H+ <=> Catechol + NAD+ + H2O (R10043, EC 1.14.13.244). Catalysed by phenol/toluene 2-monooxygenase (NADH) P3/A3: tmoA; phenol/toluene 2-monooxygenase (NADH) P1/A1: mphL; phenol/toluene 2-monooxygenase (NADH) P2/A2: dmpM; phenol/toluene 2-monooxygenase (NADH) P4/A4: CKCBHOJB_01542; phenol/toluene 2-monooxygenase (NADH) P5/A5: dmpP; phenol/toluene 2-monooxygenase (NADH) P0/A0: CKCBHOJB_01538.

Further reactions:
- Cyclohexane-1-carboxylate => trans-4-Hydroxycyclohexanecarboxylate. Cyclohexane-1-carboxylate + 2 Reduced ferredoxin + Oxygen + 2 H+ <=> trans-4-Hydroxycyclohexanecarboxylate + 2 Oxidized ferredoxin + H2O (R13327, EC 1.14.15.40). Catalysed by ferredoxin, 2Fe-2S: fdx_2 (CKCBHOJB_02010).
- Catechol => 2-Hydroxymuconate semialdehyde. Catechol + Oxygen <=> 2-Hydroxymuconate semialdehyde (R00816, EC 1.13.11.2). Catalysed by catechol 2,3-dioxygenase: xylE_1 (CKCBHOJB_01544), xylE_2 (CKCBHOJB_01560).
- 2-Hydroxy-2,4-pentadienoate => 4-Hydroxy-2-oxopentanoate. 2-Hydroxy-2,4-pentadienoate + H2O <=> 4-Hydroxy-2-oxopentanoate (R02601, EC 4.2.1.80). Catalysed by 2-oxopent-4-enoate/cis-2-oxohex-4-enoate hydratase: tesE_1 (CKCBHOJB_02379), tesE_2 (CKCBHOJB_03304).
- 4-Hydroxy-2-oxopentanoate => Acetaldehyde + Pyruvate. Acetaldehyde + Pyruvate <=> 4-Hydroxy-2-oxopentanoate (R00750, EC 4.1.3.39). Catalysed by 4-hydroxy-2-oxovalerate/4-hydroxy-2-oxohexanoate aldolase: bphI_1 (CKCBHOJB_01548), bphI_2 (CKCBHOJB_02381).
- Acetaldehyde <=> Acetyl-CoA. Acetaldehyde + CoA + NAD+ <=> Acetyl-CoA + NADH + H+ (R00228, EC 1.2.1.10). Catalysed by acetaldehyde/propanal dehydrogenase: bphJ_1 (CKCBHOJB_01547), bphJ_2 (CKCBHOJB_02380).
- 2-Hydroxymuconate semialdehyde => 2-Hydroxymuconate. 2-Hydroxymuconate semialdehyde + NAD+ + H2O <=> 2-Hydroxymuconate + NADH + H+ (R02762, EC 1.2.1.85). Catalysed by aminomuconate-semialdehyde/2-hydroxymuconate-6-semialdehyde dehydrogenase: xylG (CKCBHOJB_03303).
- 2-Hydroxymuconate <=> gamma-Oxalocrotonate (R03966, EC 5.3.2.6). Catalysed by 4-oxalocrotonate tautomerase: dmpI (CKCBHOJB_01549), xylH (CKCBHOJB_02788).
- gamma-Oxalocrotonate => 2-Hydroxy-2,4-pentadienoate. gamma-Oxalocrotonate <=> 2-Hydroxy-2,4-pentadienoate + CO2 (R02602, EC 4.1.1.77). Catalysed by 2-oxo-3-hexenedioate decarboxylase: hpcG (CKCBHOJB_03305).
- 3-Oxoadipyl-CoA => Succinyl-CoA + Acetyl-CoA. Succinyl-CoA + Acetyl-CoA <=> CoA + 3-Oxoadipyl-CoA (R00829, EC 2.3.1.16, 2.3.1.174). Catalysed by acetyl-CoA acyltransferase: fadA_2 (CKCBHOJB_02285), fadA5 (CKCBHOJB_02314), fadA_3 (CKCBHOJB_03119); 3-oxoadipyl-CoA thiolase: pcaF_1 (CKCBHOJB_01110).
- 3-Hydroxypimeloyl-CoA => 3-Oxopimeloyl-CoA. 3-Hydroxypimeloyl-CoA + NAD+ <=> 3-Oxopimeloyl-CoA + NADH + H+ (R05305, EC 1.1.1.35). Catalysed by 3-hydroxyacyl-CoA dehydrogenase / enoyl-CoA hydratase / 3-hydroxybutyryl-CoA epimerase: fadJ_1 (CKCBHOJB_02270), fadJ_2 (CKCBHOJB_03122); 3-hydroxyacyl-CoA dehydrogenase: fadN (CKCBHOJB_03120).
- 3-Oxopimeloyl-CoA => Glutaryl-CoA. 3-Oxopimeloyl-CoA + CoA <=> Glutaryl-CoA + Acetyl-CoA (R05586, EC 2.3.1.16). Catalysed by acetyl-CoA acyltransferase: fadA_2, fadA5, fadA_3.
- Glutaryl-CoA => Crotonoyl-CoA. Glutaryl-CoA + Electron-transferring flavoprotein <=> Crotonoyl-CoA + Reduced electron-transferring flavoprotein + CO2 (R02488, EC 1.3.8.6). Catalysed by glutaryl-CoA dehydrogenase: mmgC_1 (CKCBHOJB_00166).
- Crotonoyl-CoA => (S)-3-Hydroxybutanoyl-CoA. (S)-3-Hydroxybutanoyl-CoA <=> Crotonoyl-CoA + H2O (R03026, EC 4.2.1.17). Catalysed by enoyl-CoA hydratase: echA8_1 (CKCBHOJB_00605), paaF_2 (CKCBHOJB_02369); 3-hydroxyacyl-CoA dehydrogenase / enoyl-CoA hydratase / 3-hydroxybutyryl-CoA epimerase: fadJ_1, fadJ_2.
- (S)-3-Hydroxybutanoyl-CoA => Acetoacetyl-CoA. (S)-3-Hydroxybutanoyl-CoA + NADP+ <=> Acetoacetyl-CoA + NADPH + H+ (R01976, EC 1.1.1.157). Catalysed by 3-hydroxybutyryl-CoA dehydrogenase: paaH (CKCBHOJB_01113), hbd (CKCBHOJB_01268).
- Acetoacetyl-CoA => Acetyl-CoA. 2 Acetyl-CoA <=> CoA + Acetoacetyl-CoA (R00238, EC 2.3.1.16, 2.3.1.9). Catalysed by acetyl-CoA C-acetyltransferase: bktB (CKCBHOJB_02207), fadA_1 (CKCBHOJB_02269), pcaF_2 (CKCBHOJB_03123), thlA (CKCBHOJB_03204); acetyl-CoA acyltransferase: fadA_2, fadA5, fadA_3.
- 3-Sulfocatechol => 2-Hydroxymuconate. 3-Sulfocatechol + Oxygen + H2O <=> 2-Hydroxymuconate + Sulfite (R07795, EC 1.13.11.2). Catalysed by catechol 2,3-dioxygenase: xylE_1, xylE_2.
- Benzoate => (1R,6S)-1,6-Dihydroxycyclohexa-2,4-diene-1-carboxylate. Benzoate + NADH + H+ + Oxygen <=> (1R,6S)-1,6-Dihydroxycyclohexa-2,4-diene-1-carboxylate + NAD+ (R05621, EC 1.14.12.10). Catalysed by benzoate/toluate 1,2-dioxygenase subunit alpha: cbdA (CKCBHOJB_01557); benzoate/toluate 1,2-dioxygenase subunit beta: cbdB (CKCBHOJB_01556); benzoate/toluate 1,2-dioxygenase reductase component: benC (CKCBHOJB_01555).
- (1R,6S)-1,6-Dihydroxycyclohexa-2,4-diene-1-carboxylate => Catechol. (1R,6S)-1,6-Dihydroxycyclohexa-2,4-diene-1-carboxylate + NAD+ <=> Catechol + NADH + CO2 + H+ (R00813, EC 1.3.1.25). Catalysed by dihydroxycyclohexadiene carboxylate dehydrogenase: lvr (CKCBHOJB_01554).
- Benzoate => (1R,6S)-1,6-Dihydroxycyclohexa-2,4-diene-1-carboxylate. Benzoate + NADPH + H+ + Oxygen <=> (1R,6S)-1,6-Dihydroxycyclohexa-2,4-diene-1-carboxylate + NADP+ (R05622, EC 1.14.12.10). Catalysed by benzoate/toluate 1,2-dioxygenase subunit alpha: cbdA; benzoate/toluate 1,2-dioxygenase subunit beta: cbdB; benzoate/toluate 1,2-dioxygenase reductase component: benC.

Modules complete in this genome:
- Benzene degradation, benzene => catechol (M00548)
- Benzoate degradation, benzoate => catechol / methylbenzoate => methylcatechol (M00551)
- Catechol meta-cleavage, catechol => acetyl-CoA / 4-methylcatechol => propanoyl-CoA (M00569)
